DNA damage response > nucleotide excision repair (NER) > multi-functional TFIIh complex > core module
Glycine max, MapMan bin assignment (PLAZA 5.0)

Identifier: 14.6.3.2
Parent bin: DNA damage response > nucleotide excision repair (NER) > multi-functional TFIIh complex
Child terms with annotated genes: DNA damage response > nucleotide excision repair (NER) > multi-functional TFIIh complex > core module > subunit XPD (2); DNA damage response > nucleotide excision repair (NER) > multi-functional TFIIh complex > core module > subunit SSL1 (2); DNA damage response > nucleotide excision repair (NER) > multi-functional TFIIh complex > core module > subunit SSL2/XPB (2); DNA damage response > nucleotide excision repair (NER) > multi-functional TFIIh complex > core module > subunit TFB1 (2); DNA damage response > nucleotide excision repair (NER) > multi-functional TFIIh complex > core module > subunit TFB2 (2); DNA damage response > nucleotide excision repair (NER) > multi-functional TFIIh complex > core module > subunit TFB4 (2); DNA damage response > nucleotide excision repair (NER) > multi-functional TFIIh complex > core module > subunit TFB5 (2)

DNA damage response > nucleotide excision repair (NER) > multi-functional TFIIh complex > core module > subunit XPD (2):
- LOC100801650 (general transcription and DNA repair factor IIH helicase subunit XPD)
- LOC100806384 (general transcription and DNA repair factor IIH helicase subunit XPD)

DNA damage response > nucleotide excision repair (NER) > multi-functional TFIIh complex > core module > subunit SSL1 (2):
LOC100793016 LOC100803090

DNA damage response > nucleotide excision repair (NER) > multi-functional TFIIh complex > core module > subunit SSL2/XPB (2):
- LOC100789550 (general transcription and DNA repair factor IIH helicase subunit XPB1)
- LOC100818501 (general transcription and DNA repair factor IIH helicase subunit XPB1)

DNA damage response > nucleotide excision repair (NER) > multi-functional TFIIh complex > core module > subunit TFB1 (2):
LOC100811780, LOC100776016

DNA damage response > nucleotide excision repair (NER) > multi-functional TFIIh complex > core module > subunit TFB2 (2):
- LOC100777843 (general transcription and DNA repair factor IIH subunit TFB2)
- LOC100784255 (general transcription and DNA repair factor IIH subunit TFB2)

DNA damage response > nucleotide excision repair (NER) > multi-functional TFIIh complex > core module > subunit TFB4 (2):
- LOC100776751 (general transcription factor IIH subunit 3-like)
- LOC100810574 (general transcription and DNA repair factor IIH subunit TFB4)

DNA damage response > nucleotide excision repair (NER) > multi-functional TFIIh complex > core module > subunit TFB5 (2):
LOC100795164 LOC100785713
